MapMan bin: Protein translocation > mitochondrion > inner mitochondrion membrane TIM22 insertion system > component Tim8
Species: Zea mays
Database: MapMan bin assignment (PLAZA 5.0)
Identifier: 23.2.4.2
Parent bin: Protein translocation > mitochondrion > inner mitochondrion membrane TIM22 insertion system

Genes assigned to this bin (3):
- LOC100280763 (uncharacterized LOC100280763)
- LOC100284883 (mitochondrial import inner membrane translocase subunit Tim8)
- Zm00001eb175490
